Citric acid cycle in Actinomyces naeslundii ERR2221356
Subsystem of AGORA2 Actinomyces naeslundii ERR2221356, a genome-scale metabolic model of Actinomyces naeslundii ERR2221356, version 2.01. It holds 18 reactions and 12 genes.

1. aconitase (half-reaction A, Citrate hydro-lyase) (ACONTa), EC 4.2.1.3
   Citrate <-> cis-Aconitate + Water  (cytosol)
   Genes: unknown gene and ERR2221356.contigs.RAST.CDS.2457

2. aconitase (half-reaction B, Isocitrate hydro-lyase) (ACONTb), EC 4.2.1.3
   cis-Aconitate + Water <-> Isocitrate  (cytosol)
   Genes: unknown gene and ERR2221356.contigs.RAST.CDS.2457

3. isocitrate dehydrogenase NAD (ICDHx), EC 1.1.1.41
   Isocitrate + Nicotinamide adenine dinucleotide <-> 2-Oxoglutarate + Carbon dioxide + Nicotinamide adenine dinucleotide - reduced  (cytosol)

4. isocitrate dehydrogenase (NADP) (ICDHyr), EC 1.1.1.42
   Isocitrate + Nicotinamide adenine dinucleotide phosphate <-> 2-Oxoglutarate + Carbon dioxide + Nicotinamide adenine dinucleotide phosphate - reduced  (cytosol)

5. 2-oxoglutarate dehydrogenase (r0163c), EC 1.2.4.2
   2-Oxoglutarate + proton + Thiamine diphosphate -> 3-Carboxy-1-hydroxypropyl-ThPP + Carbon dioxide  (cytosol)
   Genes: ERR2221356.contigs.RAST.CDS.998

6. 3-Carboxy-1-hydroxypropyl-ThPP:lipoamide (3CARLPDH), EC 1.2.4.2
   3-Carboxy-1-hydroxypropyl-ThPP + lipoamide <-> S-Succinyldihydrolipoamide + Thiamine diphosphate  (cytosol)
   Genes: ERR2221356.contigs.RAST.CDS.998

7. Oxaloacetate synthase, reversible (OAASr), EC 2.3.3.1, 2.3.3.3, 4.1.3.7
   Citrate + Coenzyme A + proton <-> Acetyl-CoA + Water + Oxaloacetate  (cytosol)
   Genes: ERR2221356.contigs.RAST.CDS.1685

8. Malate Dehydrogenase (MDH), EC 1.1.1.299, 1.1.1.37
   L-malate + Nicotinamide adenine dinucleotide <-> proton + Nicotinamide adenine dinucleotide - reduced + Oxaloacetate  (cytosol)
   Genes: ERR2221356.contigs.RAST.CDS.908

9. phosphoenolpyruvate carboxykinase (PPCKr), EC 4.1.1.49
   ATP + Oxaloacetate <-> ADP + Carbon dioxide + Phosphoenolpyruvate  (cytosol)

10. succinate dehyrdogenase (SUCD4), EC 1.3.99.1
   Flavin adenine dinucleotide reduced + Ubiquinone-8 <-> Flavin adenine dinucleotide oxidized + Ubiquinol-8  (cytosol)
   Genes: (ERR2221356.contigs.RAST.CDS.1694 or ERR2221356.contigs.RAST.CDS.2085) and (ERR2221356.contigs.RAST.CDS.1693 or ERR2221356.contigs.RAST.CDS.2086)

11. fumarate reductase (FRD2), EC 1.3.99.1
   Fumarate + Menaquinol 8 -> Menaquinone 8 + Succinate  (cytosol)
   Genes: (ERR2221356.contigs.RAST.CDS.1694 or ERR2221356.contigs.RAST.CDS.2085) or ((ERR2221356.contigs.RAST.CDS.1694 or ERR2221356.contigs.RAST.CDS.2085) and (ERR2221356.contigs.RAST.CDS.1693 or ERR2221356.contigs.RAST.CDS.2086))

12. succinate dehydrogenase (SUCD1), EC 1.3.5.2
   Flavin adenine dinucleotide oxidized + Succinate <-> Flavin adenine dinucleotide reduced + Fumarate  (cytosol)
   Genes: (ERR2221356.contigs.RAST.CDS.1694 or ERR2221356.contigs.RAST.CDS.2085) and unknown gene and (ERR2221356.contigs.RAST.CDS.2086 or ERR2221356.contigs.RAST.CDS.1693)

13. fumarate reductase (FRD3), EC 1.3.99.1
   2-Demethylmenaquinol 8 + Fumarate -> 2-Demethylmenaquinone 8 + Succinate  (cytosol)
   Genes: (ERR2221356.contigs.RAST.CDS.1694 or ERR2221356.contigs.RAST.CDS.2085) or ((ERR2221356.contigs.RAST.CDS.2086 or ERR2221356.contigs.RAST.CDS.1693) and (ERR2221356.contigs.RAST.CDS.1694 or ERR2221356.contigs.RAST.CDS.2085))

14. succinate dehydrogenase (irreversible) (SUCDi), EC 1.3.5.2
   Ubiquinone-8 + Succinate -> Fumarate + Ubiquinol-8  (cytosol)
   Genes: (ERR2221356.contigs.RAST.CDS.1694 or ERR2221356.contigs.RAST.CDS.2085) or ((ERR2221356.contigs.RAST.CDS.2086 or ERR2221356.contigs.RAST.CDS.1693) and (ERR2221356.contigs.RAST.CDS.1694 or ERR2221356.contigs.RAST.CDS.2085))

15. fumarate reductase (FRD7), EC 1.3.99.1
   Fumarate + Ubiquinol-8 -> Ubiquinone-8 + Succinate  (cytosol)

16. succinyl-CoA synthetase (ADP-forming) (SUCOAS), EC 6.2.1.5
   ATP + Coenzyme A + Succinate <-> ADP + hydrogenphosphate + Succinyl-CoA  (cytosol)
   Genes: ERR2221356.contigs.RAST.CDS.917 and ERR2221356.contigs.RAST.CDS.918

17. Fumarase (FUM), EC 4.2.1.2
   Fumarate + Water <-> L-malate  (cytosol)
   Genes: ERR2221356.contigs.RAST.CDS.2266

18. malic enzyme (NAD) (ME1), EC 1.1.1.38
   L-malate + Nicotinamide adenine dinucleotide -> Carbon dioxide + Nicotinamide adenine dinucleotide - reduced + Pyruvate  (cytosol)
   Genes: ERR2221356.contigs.RAST.CDS.1399

Genes: ERR2221356.contigs.RAST.CDS.998, ERR2221356.contigs.RAST.CDS.2457, ERR2221356.contigs.RAST.CDS.1694, ERR2221356.contigs.RAST.CDS.2085, ERR2221356.contigs.RAST.CDS.1693, ERR2221356.contigs.RAST.CDS.2086, ERR2221356.contigs.RAST.CDS.2266, ERR2221356.contigs.RAST.CDS.908, ERR2221356.contigs.RAST.CDS.1399, ERR2221356.contigs.RAST.CDS.1685, ERR2221356.contigs.RAST.CDS.917, ERR2221356.contigs.RAST.CDS.918